Pathway: Carbapenem biosynthesis - Streptomyces drozdowiczii
KEGG pathway sdrz00332
Organism: Streptomyces drozdowiczii (Prokaryotes > Bacteria > Actinomycetota > Streptomyces)
Projected from a reference pathway through KEGG orthologs, so not all of it need apply to this organism.
Class: Metabolism > Biosynthesis of other secondary metabolites

Carbapenems are broad-spectrum beta-lactam antibiotics, which are often considered as the antibiotics of last resort. A naturally occurring carbapenem, thienamycin, was first discovered in Streptomyces cattleya. This diagram shows how a simple carbapenem, carbapenem-3-carboxylate, is synthesized from malonyl-CoA and pyrroline-5-carboxylate. For structurally complex carbapenems, such as thienamycin, olivanic acid, epi-thienamycin and carbapenems of the OA-6129 group, uncertainty remains about the mechanism and timing for the inversion of the C-5 carbapenam bridgehead, the desaturation of the C-2/C-3 bond and the attachment of the C-2 and C-6 side chains.

Reactions:
- L-Glutamate => L-Glutamyl 5-phosphate. ATP + L-Glutamate <=> ADP + L-Glutamyl 5-phosphate (R00239, EC 2.7.2.11). Catalysed by glutamate 5-kinase: proB (NEH16_21515).
- L-Glutamyl 5-phosphate => L-Glutamate 5-semialdehyde. L-Glutamate 5-semialdehyde + Orthophosphate + NADP+ <=> L-Glutamyl 5-phosphate + NADPH + H+ (R03313, EC 1.2.1.41). Catalysed by glutamate-5-semialdehyde dehydrogenase: NEH16_21525.
